16bestgem Fragilariopsis cylindrus: sucrose biosynthesis II
Organism: Fragilariopsis cylindrus
4 reactions and 18 genes.

1. UDP-sugar pyrophosphorylase
   UTP + α-D-glucopyranose 1-phosphate + H+ <-> UDP-α-D-glucose + diphosphate  (cytosol)
   Genes: (FRACYDRAFT_213392) or (FRACYDRAFT_211962) or (FRACYDRAFT_209086) or (FRACYDRAFT_237242) or (FRACYDRAFT_237242 and FRACYDRAFT_211962)

2. glucokinase
   D-glucopyranose + ATP -> D-glucopyranose 6-phosphate + ADP + H+  (cytosol)
   Genes: (FRACYDRAFT_291589 and FRACYDRAFT_216851) or (FRACYDRAFT_269520) or (FRACYDRAFT_241978)

3. putative chloroplast phosphoglucomutase
   α-D-glucopyranose 1-phosphate <-> D-glucopyranose 6-phosphate  (cytosol)
   Genes: (FRACYDRAFT_263231) or (FRACYDRAFT_213392) or (FRACYDRAFT_186177) or (FRACYDRAFT_223740) or (FRACYDRAFT_237597) or (FRACYDRAFT_144910)

4. putative glucose-6-phosphate isomerase
   α-D-glucose 6-phosphate <-> β-D-fructofuranose 6-phosphate  (cytosol)
   Genes: (FRACYDRAFT_274454 and FRACYDRAFT_291634) or (FRACYDRAFT_139522) or (FRACYDRAFT_240160 and FRACYDRAFT_235074) or (FRACYDRAFT_240160 and FRACYDRAFT_274454 and FRACYDRAFT_291634 and FRACYDRAFT_235074) or (FRACYDRAFT_274454) or (FRACYDRAFT_235074) or (FRACYDRAFT_291634) or (FRACYDRAFT_186177)

Genes: FRACYDRAFT_213392, FRACYDRAFT_211962, FRACYDRAFT_209086, FRACYDRAFT_237242, FRACYDRAFT_291589, FRACYDRAFT_216851, FRACYDRAFT_269520, FRACYDRAFT_241978, FRACYDRAFT_274454, FRACYDRAFT_291634, FRACYDRAFT_139522, FRACYDRAFT_240160, FRACYDRAFT_235074, FRACYDRAFT_186177, FRACYDRAFT_263231, FRACYDRAFT_223740, FRACYDRAFT_237597, FRACYDRAFT_144910